Amino acids and related molecules in Sulfurihydrogenibium yellowstonense SS 5
Subsystem of EMBL GEMs Sulfurihydrogenibium yellowstonense SS 5, a genome-scale metabolic model of Sulfurihydrogenibium yellowstonense SS 5. It holds 4 reactions and 3 genes.
The model file names no subsystems; reactions are grouped by the subsystem or pathway that their identifiers have in BiGG, VMH, KEGG or MetaCyc, so a group may be only a fragment of its pathway.

1. Ornithine carbamoyltransferase (OCBT_1), EC 2.1.3.3
   Carbamoyl phosphate + L Ornithine <-> L-Citrulline + H+ + Phosphate  (cytosol)
   Genes: WP_007547337.1

2. Phosphoribosyl AMP cyclohydrolase (PRAMPC_1), EC 3.5.4.19
   H+ + H2O + 1-(5-Phosphoribosyl)-AMP -> 1-(5-Phosphoribosyl)-5-[(5-phosphoribosylamino)methylideneamino]imidazole-4-carboxamide  (cytosol)
   Genes: WP_007547147.1

3. Histidinol phosphate transaminase (HSTPTr), EC 2.6.1.9
   L-Glutamate + 3-(Imidazol-4-yl)-2-oxopropyl phosphate -> 2-Oxoglutarate + H+ + L-Histidinol phosphate  (cytosol)
   Genes: WP_007547566.1

4. Ornithine transaminase (ORNTA_1), EC 2.6.1.13
   2-Oxoglutarate + L Ornithine -> L-Glutamate + L-Glutamate 5-semialdehyde  (cytosol)